Regulon: Bostr.10273s0439 targets
Species: Boechera stricta
Database: PlantRegMap
Method: promoter scan with the factor's binding motif, no further support

Genes with the motif in their promoter (242):
Bostr.13158s0033, Bostr.26959s0026, Bostr.13671s0251, Bostr.3148s0005, Bostr.19424s1086, Bostr.7128s0526, Bostr.20505s0005, Bostr.13158s0339, Bostr.20175s0001, Bostr.0124s0158, Bostr.2618s0034, Bostr.13944s0002, Bostr.29514s0032, Bostr.13158s0338, Bostr.7128s0023, Bostr.18351s0312, Bostr.15774s0006, Bostr.19424s0652, Bostr.29827s0273, Bostr.12659s0263, Bostr.19424s0877, Bostr.0556s0104, Bostr.26959s0171, Bostr.12302s0115, Bostr.2902s0138,
Bostr.18473s0354, Bostr.0568s0448, Bostr.30275s0287, Bostr.19424s0655, Bostr.28625s0033, Bostr.27991s0180, Bostr.13129s0028, Bostr.20129s0048, Bostr.10040s0054, Bostr.13208s0032, Bostr.15654s0068, Bostr.23794s0298, Bostr.7128s0605, Bostr.26833s0763, Bostr.19424s0654, Bostr.7867s1210, Bostr.19424s0144, Bostr.28625s0125, Bostr.29827s0265, Bostr.13158s0133, Bostr.7867s1116, Bostr.1774s0039, Bostr.23208s0001, Bostr.29044s0076, Bostr.3148s0018,
Bostr.26527s0348, Bostr.18351s0092, Bostr.7867s0425, Bostr.3979s0001, Bostr.2618s0035, Bostr.10273s0190, Bostr.9345s0013, Bostr.8169s0058, Bostr.20129s0084, Bostr.2570s0316, Bostr.7128s0236, Bostr.9017s0011, Bostr.2570s0338, Bostr.18473s0198, Bostr.3751s0048, Bostr.9345s0017, Bostr.24513s0161, Bostr.10273s0147, Bostr.2983s0025, Bostr.3640s0039, Bostr.7200s0115, Bostr.9638s0038, Bostr.2570s0280, Bostr.7867s1230, Bostr.20012s0002,
Bostr.25463s0226, Bostr.25219s0307, Bostr.18473s0318, Bostr.25219s0297, Bostr.20129s0405, Bostr.7867s1065, Bostr.26959s0008, Bostr.2983s0054, Bostr.2392s0010, Bostr.18351s0254, Bostr.23794s0365, Bostr.25375s0001, Bostr.22157s0109, Bostr.20129s0180, Bostr.25219s0328, Bostr.26959s0236, Bostr.24513s0065, Bostr.19424s0489, Bostr.7867s0297, Bostr.10273s0470, Bostr.28625s0310, Bostr.26959s0144, Bostr.12645s0027, Bostr.15774s0220, Bostr.25219s0030,
Bostr.3640s0155, Bostr.20129s0255, Bostr.25219s0447, Bostr.2570s0292, Bostr.28625s0031, Bostr.20968s0001, Bostr.13158s0002, Bostr.15697s0108, Bostr.7128s0537, Bostr.15697s0008, Bostr.13158s0224, Bostr.20903s0001, Bostr.5224s0025, Bostr.26833s0865, Bostr.20129s0067, Bostr.20129s0311, Bostr.7867s1464, Bostr.13944s0001, Bostr.25463s0391, Bostr.13158s0040, Bostr.5763s0031, Bostr.3751s0012, Bostr.22252s0335, Bostr.26959s0206, Bostr.15697s0427,
Bostr.19424s0340, Bostr.23794s0576, Bostr.10040s0284, Bostr.28794s0033, Bostr.7128s0343, Bostr.27991s0026, Bostr.15697s0009, Bostr.13158s0036, Bostr.30057s0025, Bostr.23794s0366, Bostr.26833s0377, Bostr.29223s0194, Bostr.10273s0067, Bostr.20903s0143, Bostr.25219s0157, Bostr.10040s0037, Bostr.26959s0379, Bostr.10199s0127, Bostr.7128s0604, Bostr.6251s0121, Bostr.10040s0272, Bostr.25993s0382, Bostr.0568s0539, Bostr.7200s0173, Bostr.0597s0045,
Bostr.3640s0038, Bostr.24399s0024, Bostr.22252s0339, Bostr.2983s0080, Bostr.2021s0108, Bostr.5022s0068, Bostr.21382s0001, Bostr.26675s0156, Bostr.2902s0187, Bostr.10689s0107, Bostr.18473s0008, Bostr.7128s0694, Bostr.10199s0113, Bostr.2983s0053, Bostr.19046s0022, Bostr.25463s0381, Bostr.0568s0472, Bostr.27895s0139, Bostr.12302s0153, Bostr.18473s0007, Bostr.14268s0001, Bostr.20129s0116, Bostr.30275s0429, Bostr.0556s0483, Bostr.24399s0076,
Bostr.10040s0141, Bostr.15697s0074, Bostr.20129s0066, Bostr.15697s0144, Bostr.19424s0952, Bostr.25463s0361, Bostr.27991s0009, Bostr.7200s0171, Bostr.12645s0009, Bostr.25463s0184, Bostr.29044s0067, Bostr.26326s0066, Bostr.15697s0294, Bostr.26326s0026, Bostr.3148s0006, Bostr.29044s0075, Bostr.0556s0745, Bostr.25219s0525, Bostr.18473s0376, Bostr.2570s0346, Bostr.23794s0392, Bostr.8819s0026, Bostr.1460s0038, Bostr.26833s0005, Bostr.3359s0042,
Bostr.26833s0127, Bostr.25599s0001, Bostr.26675s0100, Bostr.13208s0034, Bostr.13174s0001, Bostr.25463s0309, Bostr.13671s0460, Bostr.22157s0166, Bostr.20129s0544, Bostr.26959s0314, Bostr.13671s0333, Bostr.20903s0101, Bostr.0556s0560, Bostr.1460s0037, Bostr.0556s0275, Bostr.13129s0242, Bostr.20129s0047, Bostr.0556s0178, Bostr.29514s0021, Bostr.0597s0001, Bostr.26675s0373, Bostr.29223s0154, Bostr.5763s0082, Bostr.13208s0033, Bostr.27895s0164,
Bostr.23794s0247, Bostr.15654s0023, Bostr.30275s0056, Bostr.30275s0413, Bostr.0556s0798, Bostr.2570s0092, Bostr.26527s0387, Bostr.25463s0110, Bostr.29827s0019, Bostr.7867s0520, Bostr.27895s0009, Bostr.7867s1225, Bostr.6251s0113, Bostr.13158s0039, Bostr.26527s0349, Bostr.3359s0016, Bostr.10689s0087
